# IL23R
Organism: Gallus gallus

Receptors in cell-cell communication lists:
IL2RG: listed by ConnectomeDB2025; inferred from the human pair; PMID 12121660
IL6ST: listed by ConnectomeDB2025; inferred from the human pair; PMID 28280243